L-arginine degradation via ADI pathway in Nonomuraea dietziae

Class: Amino-acid degradation. Proteins placed by automatic annotation (unreviewed entries).

Sub-pathway: carbamoyl phosphate from L-arginine
Step 1 of 2: arginine deiminase (EC 3.5.3.6). Genes: arcA (FHR33_003371, A0A7W5V463), arcA (FHR33_008008, A0A7W5VHJ7)
  L-arginine + H2O = L-citrulline + NH4(+) [RHEA:19597]
